Nicotinate and nicotinamide metabolism - Siansivirga zeaxanthinifaciens
KEGG pathway sze00760
Organism: Siansivirga zeaxanthinifaciens (Prokaryotes > Bacteria > Bacteroidota > Siansivirga)
Derived from the reference map by orthology, which does not show that the pathway is active here.
Only part of this genome's gene assignments is listed here.
Class: Metabolism > Metabolism of cofactors and vitamins

NAD biosynthesis, aspartate => quinolinate => NAD (module M00115, complete in this genome):
1) L-Aspartate => Iminoaspartate. L-Aspartate + Oxygen <=> Iminoaspartate + Hydrogen peroxide (R00481, EC 1.4.3.16). Catalysed by L-aspartate oxidase: AW14_04210.
2) Iminoaspartate => Quinolinate. Quinolinate + 2 H2O + Orthophosphate <=> Iminoaspartate + Glycerone phosphate (R04292, EC 2.5.1.72). Catalysed by quinolinate synthase: AW14_04215.
3) Quinolinate => Nicotinate D-ribonucleotide. Nicotinate D-ribonucleotide + Diphosphate + CO2 <=> Quinolinate + 5-Phospho-alpha-D-ribose 1-diphosphate (R03348, EC 2.4.2.19). Catalysed by nicotinate-nucleotide pyrophosphorylase (carboxylating): AW14_09735.
4) Nicotinate D-ribonucleotide <=> Deamino-NAD+. ATP + Nicotinate D-ribonucleotide <=> Diphosphate + Deamino-NAD+ (R03005, EC 2.7.7.18). Catalysed by nicotinate-nucleotide adenylyltransferase: AW14_04590.
5) Deamino-NAD+ => NAD+. ATP + Deamino-NAD+ + Ammonia <=> AMP + Diphosphate + NAD+ (R00189, EC 6.3.1.5). Catalysed by NAD+ synthase: AW14_06310.

Further reactions:
- Succinate semialdehyde => Succinate. Succinate semialdehyde + NAD+ + H2O <=> Succinate + NADH + H+ (R00713, EC 1.2.1.16). Catalysed by succinate-semialdehyde dehydrogenase / glutarate-semialdehyde dehydrogenase: AW14_11800.
- Succinate semialdehyde => Succinate. Succinate semialdehyde + NADP+ + H2O <=> Succinate + NADPH + H+ (R00714, EC 1.2.1.16, 1.2.1.79). Catalysed by succinate-semialdehyde dehydrogenase / glutarate-semialdehyde dehydrogenase: AW14_11800.
- Nicotinate D-ribonucleotide => Nicotinate D-ribonucleoside. Nicotinate D-ribonucleotide + H2O <=> Nicotinate D-ribonucleoside + Orthophosphate (R03346, EC 3.1.3.5). Catalysed by 5'-nucleotidase: AW14_13865; 5'/3'-nucleotidase: AW14_00180.
- Nicotinate D-ribonucleoside <=> Nicotinate. Nicotinate D-ribonucleoside + Orthophosphate <=> Nicotinate + alpha-D-Ribose 1-phosphate + H+ (R02295, EC 2.4.2.1). Catalysed by purine-nucleoside phosphorylase: AW14_01600; purine-nucleoside phosphorylase: AW14_11115.
- Nicotinamide D-ribonucleotide <=> NAD+. ATP + Nicotinamide D-ribonucleotide <=> Diphosphate + NAD+ (R00137, EC 2.7.7.18). Catalysed by nicotinate-nucleotide adenylyltransferase: AW14_04590.
- NAD+ => NADP+. ATP + NAD+ <=> ADP + NADP+ (R00104, EC 2.7.1.23). Catalysed by NAD+ kinase: ppnK (AW14_05600).
- NAD+ => Nicotinamide. NAD+ + Histone N6-acetyl-L-lysine + H2O <=> Nicotinamide + Histone-L-lysine + O-Acetyl-ADP-ribose + H+ (R10633, EC 2.3.1.286). Catalysed by NAD-dependent protein deacetylase/lipoamidase: AW14_07565.
- NAD+ => Nicotinamide. NAD+ + Protein N6-acetyl-L-lysine + H2O <=> Nicotinamide + Protein lysine + O-Acetyl-ADP-ribose + H+ (R10634, EC 2.3.1.286). Catalysed by NAD-dependent protein deacetylase/lipoamidase: AW14_07565.
- Nicotinamide D-ribonucleotide => Nicotinamide-beta-riboside. Nicotinamide D-ribonucleotide + H2O <=> Nicotinamide-beta-riboside + Orthophosphate (R02323, EC 3.1.3.5). Catalysed by 5'-nucleotidase: AW14_13865; 5'/3'-nucleotidase: AW14_00180.
- Nicotinamide-beta-riboside <=> Nicotinamide. Nicotinamide-beta-riboside + Orthophosphate <=> Nicotinamide + alpha-D-Ribose 1-phosphate (R02294, EC 2.4.2.1). Catalysed by purine-nucleoside phosphorylase: AW14_01600; purine-nucleoside phosphorylase: AW14_11115.

Modules complete in this genome:
- NAD biosynthesis, aspartate => quinolinate => NAD (M00115)
